Organism: Aerococcus suis. Proteins placed by automatic annotation (unreviewed entries).

Sub-pathway: D-glyceraldehyde 3-phosphate and acetaldehyde from 2-deoxy-alpha-D-ribose 1-phosphate
Step 2 of 2: deoxyribose-phosphate aldolase (EC 4.1.2.4). Genes: deoC (SAMN04487984_0330, A0A1W1Y478)
  2-deoxy-D-ribose 5-phosphate = D-glyceraldehyde 3-phosphate + acetaldehyde [RHEA:12821]

Pathway: 2-deoxy-D-ribose 1-phosphate degradation (carbohydrate degradation) in Aerococcus suis.
